Pathway: Glycolysis / Gluconeogenesis - Mycoplasma iguanae
KEGG pathway migu00010
Organism: Mycoplasma iguanae (Prokaryotes > Bacteria > Mycoplasmatota > Mycoplasma)
Genes are placed on KEGG's reference pathway by orthology. The organism may not use every step.
Only part of this genome's gene assignments is listed here.
Class: Metabolism > Carbohydrate metabolism

## Glycolysis, core module involving three-carbon compounds (module M00002, complete in this genome)
1. Glycerone phosphate <=> D-Glyceraldehyde 3-phosphate. D-Glyceraldehyde 3-phosphate <=> Glycerone phosphate (R01015, EC 5.3.1.1). Catalysed by triosephosphate isomerase (TIM): tpiA (NV226_01555).
2. D-Glyceraldehyde 3-phosphate <=> 3-Phospho-D-glyceroyl phosphate. D-Glyceraldehyde 3-phosphate + Orthophosphate + NAD+ <=> 3-Phospho-D-glyceroyl phosphate + NADH + H+ (R01061, EC 1.2.1.12). Catalysed by glyceraldehyde 3-phosphate dehydrogenase (phosphorylating): gap (NV226_01760).
3. 3-Phospho-D-glyceroyl phosphate <=> 3-Phospho-D-glycerate. Reaction R01512.
4. 3-Phospho-D-glycerate <=> 2-Phospho-D-glycerate. 2-Phospho-D-glycerate <=> 3-Phospho-D-glycerate (R01518, EC 5.4.2.12). Catalysed by 2,3-bisphosphoglycerate-independent phosphoglycerate mutase: gpmI (NV226_01100).
5. 2-Phospho-D-glycerate <=> Phosphoenolpyruvate. 2-Phospho-D-glycerate <=> Phosphoenolpyruvate + H2O (R00658, EC 4.2.1.11). Catalysed by enolase 1/2/3: eno (NV226_02030).
6. Phosphoenolpyruvate => Pyruvate. ATP + Pyruvate <=> ADP + Phosphoenolpyruvate (R00200, EC 2.7.1.40). Catalysed by pyruvate kinase: pyk (NV226_00935).

## Glycolysis (Embden-Meyerhof pathway), glucose => pyruvate (module M00001, partly present)
1. alpha-D-Glucose => alpha-D-Glucose 6-phosphate. Reaction R01786 or R02189 or R09085.
2. alpha-D-Glucose 6-phosphate <=> D-Fructose 6-phosphate (R13199, EC 5.3.1.9). Catalysed by glucose-6-phosphate isomerase: NV226_03100.
3. D-Fructose 6-phosphate => D-Fructose 1,6-bisphosphate. ATP + D-Fructose 6-phosphate <=> ADP + D-Fructose 1,6-bisphosphate (R00756, EC 2.7.1.11). Catalysed by 6-phosphofructokinase 1: pfkA (NV226_00690).
4. D-Fructose 1,6-bisphosphate <=> Glycerone phosphate + D-Glyceraldehyde 3-phosphate (R01068, EC 4.1.2.13). Catalysed by fructose-bisphosphate aldolase, class II: fba (NV226_02870).
5. Glycerone phosphate <=> D-Glyceraldehyde 3-phosphate. Reaction R01015 (tpiA), as in step 1 of module M00002.
6. D-Glyceraldehyde 3-phosphate <=> 3-Phospho-D-glyceroyl phosphate. Reaction R01061 (gap), as in step 2 of module M00002.
7. 3-Phospho-D-glyceroyl phosphate <=> 3-Phospho-D-glycerate. Reaction R01512.
8. 3-Phospho-D-glycerate <=> 2-Phospho-D-glycerate. Reaction R01518 (gpmI), as in step 4 of module M00002.
9. 2-Phospho-D-glycerate <=> Phosphoenolpyruvate. Reaction R00658 (eno), as in step 5 of module M00002.
10. Phosphoenolpyruvate => Pyruvate. Reaction R00200 (pyk), as in step 6 of module M00002.

## Further reactions
- Pyruvate + Thiamin diphosphate => 2-(alpha-Hydroxyethyl)thiamine diphosphate. Pyruvate + Thiamin diphosphate <=> 2-(alpha-Hydroxyethyl)thiamine diphosphate + CO2 (R00014, EC 1.2.4.1). Catalysed by pyruvate dehydrogenase E1 component subunit alpha: pdhA (NV226_02125).
- 2-(alpha-Hydroxyethyl)thiamine diphosphate + Enzyme N6-(lipoyl)lysine <=> [Dihydrolipoyllysine-residue acetyltransferase] S-acetyldihydrolipoyllysine + Thiamin diphosphate (R03270, EC 1.2.4.1). Catalysed by pyruvate dehydrogenase E1 component subunit alpha: pdhA.
- [Dihydrolipoyllysine-residue acetyltransferase] S-acetyldihydrolipoyllysine <=> Acetyl-CoA + Enzyme N6-(dihydrolipoyl)lysine. Acetyl-CoA + Enzyme N6-(dihydrolipoyl)lysine <=> CoA + [Dihydrolipoyllysine-residue acetyltransferase] S-acetyldihydrolipoyllysine (R02569, EC 2.3.1.12). Catalysed by pyruvate dehydrogenase E2 component (dihydrolipoyllysine-residue acetyltransferase): NV226_02115.
- alpha-D-Glucose 6-phosphate <=> beta-D-Glucose 6-phosphate (R02739, EC 5.3.1.9). Catalysed by glucose-6-phosphate isomerase: NV226_03100.
- alpha-D-Glucose 6-phosphate <=> beta-D-Fructose 6-phosphate (R02740, EC 5.3.1.9). Catalysed by glucose-6-phosphate isomerase: NV226_03100.

## Modules complete in this genome
- Glycolysis, core module involving three-carbon compounds (M00002)
